Organism: Halanaerobium salsuginis. Proteins placed by automatic annotation (unreviewed entries).

Member: fructose-bisphosphatase (EC 3.1.3.11). Genes: fbp (SAMN02983006_02794, A0A1I4N2M3)
  beta-D-fructose 1,6-bisphosphate + H2O = beta-D-fructose 6-phosphate + phosphate [RHEA:11064]
Member: glucose-6-phosphate isomerase (EC 5.3.1.9). Genes: pgi (SAMN02983006_00875, A0A1I4GVM4)
  alpha-D-glucose 6-phosphate = beta-D-fructose 6-phosphate [RHEA:11816]
Member: triose-phosphate isomerase (EC 5.3.1.1). Genes: tpiA (SAMN02983006_01573, A0A1I4J1T0)
  D-glyceraldehyde 3-phosphate = dihydroxyacetone phosphate [RHEA:18585]
Member: L-serine ammonia-lyase (EC 4.3.1.17). Genes: SAMN02983006_01954 (A0A1I4K9P0)
  L-serine = pyruvate + NH4(+) [RHEA:19169]
Member: pyruvate carboxylase (EC 6.4.1.1). Genes: SAMN02983006_01386 (A0A1I4ID19)
  hydrogencarbonate + pyruvate + ATP = oxaloacetate + ADP + phosphate + H(+) [RHEA:20844]

Pathway: gluconeogenesis (carbohydrate biosynthesis) in Halanaerobium salsuginis.
